RNA polymerase in Coprothermobacter proteolyticus DSM 5265

Genome GCF_000020945.1 (Other_Bacteria); 7 of 16 orthologous groups present.

- RpoA, DNA-directed RNA polymerase, alpha subunit/40 kD subunit (COG0202): COPRO5265_RS04660 (WP_012544852.1, 319 aa)
- RpoB, DNA-directed RNA polymerase, beta subunit/140 kD subunit (COG0085): COPRO5265_RS04830 (WP_012544609.1, 1293 aa)
- RpoC, DNA-directed RNA polymerase, beta' subunit/160 kD subunit (COG0086): COPRO5265_RS04825 (WP_012543941.1, 2037 aa)
- RpoD, DNA-directed RNA polymerase, sigma subunit (sigma70/sigma32) (COG0568): COPRO5265_RS03230 (WP_012543716.1, 360 aa)
- RpoE, DNA-directed RNA polymerase specialized sigma subunit, sigma24 family (COG1595): COPRO5265_RS00090 (WP_236608217.1, 180 aa), COPRO5265_RS00435 (WP_012544663.1, 146 aa), COPRO5265_RS01135 (WP_012543596.1, 190 aa), COPRO5265_RS05870 (WP_012543872.1, 174 aa)
- RpoN, DNA-directed RNA polymerase specialized sigma subunit, sigma54 homolog (COG1508): COPRO5265_RS03390 (WP_107763609.1, 332 aa)
- FliA, DNA-directed RNA polymerase specialized sigma subunit (COG1191): COPRO5265_RS01350 (WP_012544868.1, 199 aa), COPRO5265_RS03585 (WP_012544273.1, 243 aa)
Not found in this genome: RpoE (COG3343), RpoEps (COG5503), RpoF (COG1460), RpoZ (COG1758), RPB5 (COG2012), RPB7 (COG1095), RPB9 (COG1594), RPB11 (COG1761), RPC10 (COG1996)
